L-phenylalanine biosynthesis in Desulfovibrio fairfieldensis

Class: Amino-acid biosynthesis. Proteins placed by automatic annotation (unreviewed entries).

Sub-pathway: phenylpyruvate from prephenate
Step 1 of 1: prephenate dehydratase (EC 4.2.1.51); chorismate mutase (EC 5.4.99.5). Genes: AXF13_12010 (A0A0X8JMQ5)
  prephenate + H(+) = 3-phenylpyruvate + CO2 + H2O [RHEA:21648]
  chorismate = prephenate [RHEA:13897]
